Carbohydrate-active enzymes of one genome, by CAZy family (locus or protein name [GenBank protein]).
Glycoside Hydrolases (GH) in 5 proteins; GlycosylTransferases (GT) in 5 proteins; Carbohydrate-Binding Modules (CBM) in 7 proteins

GH23 (1): KEA16_00210 [QUK28497.1]
GH23+CBM50+CBM50 (1): KEA16_03115 [QUK28100.1]
GH57 (2): KEA16_00760 [QUK28594.1]; KEA16_01780 [QUK28764.1]
GH63 (1): KEA16_04620 [QUK28365.1]
GT26 (1): KEA16_01410 [QUK28702.1]
GT28 (1): KEA16_02605 (MurG) [QUK28905.1]
GT51 (1): KEA16_03540 [QUK28171.1]
GT119 (2): KEA16_02485 (RodA) [QUK28888.1]; KEA16_01925 (FtsW) [QUK28790.1]
CBM50 (4): KEA16_01315 [QUK28687.1]; KEA16_03545 [QUK28960.1]; KEA16_00205 [QUK28496.1]; KEA16_00800 [QUK28602.1]
CBM50+CBM50 (2): KEA16_02200 [QUK28840.1]; KEA16_04300 [QUK28310.1]

Name of this entry: Treponema pallidum UAB511xi.